Organism: Beijerinckia indica subsp. indica ATCC 9039. Proteins placed by automatic annotation (unreviewed entries).

Member: 3-hydroxyisobutyrate dehydrogenase (EC 1.1.1.31). Genes: Bind_0615 (B2IFQ4)
  3-hydroxy-2-methylpropanoate + NAD(+) = 2-methyl-3-oxopropanoate + NADH + H(+) [RHEA:17681]

Pathway: L-valine degradation (amino-acid degradation) in Beijerinckia indica subsp. indica ATCC 9039.
